Mitochondrial pyruvate metabolism

Organism: Beta vulgaris
Source: Plant Reactome R-BVU-1119351; GO: pyruvate catabolic process (GO:0042867)

Inferred computationally, by protein orthology, from the curated rice pathway; names of forms and residue numbers follow that pathway's proteins.

Part of: Generation of precursor metabolites and energy

Steps:

(1) pyruvate + CoA-SH + NAD+ => acetyl-CoA + CO2 + NADH + H+
Reaction: PYR + CoA-SH + NAD+ → Ac-CoA + CO2 + NADH + H+
Takes place in: mitochondrial matrix
Enzyme or catalyst: PDH complex, obsolete pyruvate dehydrogenase activity
Where:
  PYR = pyruvate
  CoA-SH = coenzyme A(4-)
  Ac-CoA = acetyl-CoA(4-)
  PDH complex = complex of 12 LPD E3:FAD complex, 20 PDH E1 heterotetramer, 20 PDH E2 trimer
  LPD E3:FAD complex = complex of FAD, LPDE3-1 (LOC_OS01G22520.1) (LOC104889141)
  PDH E1 heterotetramer = complex of 2 Ghost homologue of PDHE1A, 2 Ghost homologue of PDHE1B, 2 FAD
  PDH E2 trimer = complex of 3 Ghost homologue of PDHE2
Leads on, in another pathway, to: oxaloacetate + acetyl-CoA + H2O => citrate + CoA-SH (in TCA cycle (plant))

Genes (1): LOC104889141